Organism: Senegalia massiliensis. Proteins placed by automatic annotation (unreviewed entries).

Sub-pathway: FMN from riboflavin (ATP route)
Step 1 of 1: riboflavin kinase (EC 2.7.1.26); FAD synthase (EC 2.7.7.2). Genes: D3Z33_13685 (A0A845QY59)
  riboflavin + ATP = FMN + ADP + H(+) [RHEA:14357]
  FMN + ATP + H(+) = FAD + diphosphate [RHEA:17237]

Pathway: FMN biosynthesis (cofactor biosynthesis) in Senegalia massiliensis.
